A KEGG organism pathway
Organism: Streptomyces laculatispora (Prokaryotes > Bacteria > Actinomycetota > Streptomyces)
Derived from the reference map by orthology, which does not show that the pathway is active here.
Only part of this genome's gene assignments is listed here.

Reactions:
Links L-Aspartate 4-semialdehyde and L-2,4-Diaminobutanoate. L-Glutamate + L-Aspartate 4-semialdehyde <=> 2-Oxoglutarate + L-2,4-Diaminobutanoate (R06977, EC 2.6.1.76). Catalysed by diaminobutyrate-2-oxoglutarate transaminase: P8A22_09575.

Name of this pathway: Biosynthesis of various siderophores - Streptomyces laculatispora
KEGG pathway slai00975
Class: Metabolism > Biosynthesis of other secondary metabolites
